Promicromonospora sp. Populi
============================

Carbohydrate-active enzymes of this genome, by CAZy family (locus or protein name [GenBank protein]).
Taxonomy ID: 3239420
Lineage: cellular organisms; Bacteria; Bacillati; Actinomycetota; Actinomycetes; Micrococcales; Promicromonosporaceae; Promicromonospora; unclassified Promicromonospora
Glycoside Hydrolases (GH) in 101 proteins; GlycosylTransferases (GT) in 47 proteins; Polysaccharide Lyases (PL) in 2 proteins; Carbohydrate Esterases (CE) in 4 proteins; Auxiliary Activitys (AA) in 2 proteins; Carbohydrate-Binding Modules (CBM) in 52 proteins

GH1
  AB1046_12635 [XDS62781.1]
  AB1046_08455 [XDS66454.1]
  AB1046_12080 [XDS62678.1]
GH2
  AB1046_16960 [XDS63581.1]
  AB1046_16760 [XDS63542.1]
  AB1046_12835 [XDS62819.1]
GH3
  AB1046_15960 [XDS63390.1]
  AB1046_01500 [XDS65141.1]
  AB1046_21020 [XDS64354.1]
  AB1046_17810 [XDS63744.1]
  AB1046_15245 [XDS63263.1]
  AB1046_11470 [XDS67022.1]
  AB1046_15280 [XDS63270.1]
GH6
  AB1046_07545 [XDS66281.1]
  AB1046_02325 [XDS65295.1]
GH9
  AB1046_03735 [XDS65571.1]
GH13
  AB1046_02330 [XDS65296.1]
  AB1046_08465 [XDS66456.1]
  AB1046_01295 [XDS65102.1]
  AB1046_09890 [XDS66727.1]
  AB1046_11975 [XDS62657.1]
  AB1046_11980 (TreS) [XDS62658.1]
  AB1046_16110 [XDS63419.1]
GH13+CBM48+GH13
  AB1046_20600 (PulA) [XDS64272.1]
GH15
  AB1046_01910 [XDS65218.1]
  AB1046_12900 [XDS62830.1]
GH16
  AB1046_09740 (fragment) [XDS66697.1]
  AB1046_17930 [XDS63767.1]
  AB1046_07540 [XDS66280.1]
GH16+CBM13
  AB1046_21395 [XDS64428.1]
GH18
  AB1046_06360 [XDS66063.1]
  AB1046_01855 [XDS65208.1]
GH18+CBM5
  AB1046_14505 [XDS63128.1]
GH20
  AB1046_13250 [XDS62896.1]
  AB1046_03740 [XDS65572.1]
  AB1046_22635 [XDS64660.1]
GH25
  AB1046_16905 [XDS63570.1]
GH27
  AB1046_05485 [XDS65903.1]
GH27+CBM51
  AB1046_06000 [XDS66000.1]
  AB1046_09810 [XDS66711.1]
GH30+CBM13
  AB1046_02425 [XDS65315.1]
GH31
  AB1046_05055 [XDS67119.1]
  AB1046_12085 (YicI) [XDS62679.1]
GH36
  AB1046_05495 [XDS65905.1]
  AB1046_09780 [XDS66705.1]
  AB1046_12840 [XDS62820.1]
  AB1046_07865 [XDS66343.1]
GH38
  AB1046_01745 [XDS65186.1]
GH39
  AB1046_00570 [XDS64969.1]
  AB1046_02625 [XDS65354.1]
GH43+CBM35
  AB1046_01925 [XDS65221.1]
GH43+CBM91
  AB1046_15240 [XDS63262.1]
GH43+GH51
  AB1046_19185 [XDS64004.1]
GH55
  AB1046_12870 [XDS62825.1]
GH63
  AB1046_07895 [XDS66348.1]
  AB1046_17085 (fragment) [XDS63606.1]
GH64+CBM13
  AB1046_06870 [XDS66154.1]
GH67
  AB1046_18675 [XDS63907.1]
GH76
  AB1046_03810 [XDS65586.1]
  AB1046_16080 [XDS63413.1]
GH77
  AB1046_23230 (MalQ) [XDS67253.1]
GH81
  AB1046_07745 [XDS66321.1]
GH87
  AB1046_17340 [XDS63657.1]
GH87+CBM6
  AB1046_02245 [XDS65279.1]
GH92
  AB1046_01770 [XDS65191.1]
GH95
  AB1046_05515 (fragment) [XDS65909.1]
  AB1046_06660 [XDS66119.1]
  AB1046_08000 [XDS66367.1]
  AB1046_05510 (fragment) [XDS65908.1]
GH97+CBM51
  AB1046_03630 [XDS65550.1]
GH110
  AB1046_05410 [XDS65889.1]
GH114
  AB1046_13340 [XDS62913.1]
GH125
  AB1046_23575 [XDS64832.1]
GH154
  AB1046_05670 [XDS65939.1]
GH176
  AB1046_09220 [XDS66599.1]
GH184
  AB1046_22100 [XDS64559.1]
  AB1046_16295 [XDS63454.1]
GH193
  AB1046_08460 [XDS66455.1]
GH195
  AB1046_02635 [XDS65356.1]
GHnc
  AB1046_07925 [XDS66353.1]
GT1
  AB1046_10530 (fragment) [XDS66849.1]
  AB1046_10525 (fragment) [XDS66848.1]
  AB1046_00435 (fragment) [XDS64943.1]
GT2
  AB1046_17455 [XDS67212.1]
  AB1046_20390 [XDS64230.1]
  AB1046_01380 [XDS65118.1]
  AB1046_13110 [XDS62870.1]
  AB1046_20415 [XDS64235.1]
  AB1046_12430 [XDS62743.1]
  AB1046_11645 [XDS67054.1]
  AB1046_12500 [XDS62757.1]
GT2+GT2
  AB1046_22315 [XDS64600.1]
GT4
  AB1046_12310 [XDS62720.1]
  AB1046_20410 [XDS64234.1]
  AB1046_14965 [XDS63213.1]
  AB1046_14970 [XDS63214.1]
  AB1046_14250 (MshA) [XDS63079.1]
  AB1046_07590 [XDS66290.1]
  AB1046_22380 [XDS64612.1]
  AB1046_20375 [XDS64227.1]
  AB1046_20295 [XDS64211.1]
  AB1046_22375 [XDS64611.1]
  AB1046_20395 [XDS64231.1]
  AB1046_12260 [XDS62711.1]
  AB1046_18850 [XDS63940.1]
  AB1046_03000 (GlgA) [XDS67110.1]
  AB1046_21445 [XDS64438.1]
  AB1046_20380 [XDS64228.1]
  AB1046_06620 [XDS66112.1]
  AB1046_20445 [XDS64241.1]
GT8
  AB1046_22245 [XDS64586.1]
GT20
  AB1046_14135 (OtsB) [XDS63056.1]
GT28
  AB1046_10650 [XDS66873.1]
  AB1046_01575 (MurG) [XDS65155.1]
GT35
  AB1046_11970 (GlgP) [XDS62656.1]
GT39
  AB1046_13240 [XDS62894.1]
GT42+GT8
  AB1046_12450 [XDS62747.1]
GT51
  AB1046_17050 [XDS63599.1]
  AB1046_17045 [XDS63598.1]
  AB1046_14635 [XDS63151.1]
GT94
  AB1046_22325 [XDS64602.1]
  AB1046_20405 [XDS64233.1]
GT119
  AB1046_01570 (FtsW) [XDS65154.1]
  AB1046_16520 [XDS63496.1]
GTnc
  AB1046_21085 [XDS64366.1]
  AB1046_12525 [XDS62762.1]
PL8
  AB1046_22300 [XDS64597.1]
PL12+CBM66
  AB1046_23125 [XDS64746.1]
CE7
  AB1046_13185 [XDS62884.1]
CE9
  AB1046_12100 [XDS62682.1]
CE14
  AB1046_12755 (McA) [XDS67179.1]
  AB1046_11895 (fragment) [XDS62642.1]
AA10
  AB1046_11380 [XDS67004.1]
  AB1046_11370 [XDS67003.1]
CBM4+GH9
  AB1046_05655 [XDS65936.1]
CBM5
  AB1046_17960 [XDS63773.1]
CBM5+GH19
  AB1046_18960 [XDS63961.1]
CBM6
  AB1046_03635 [XDS65551.1]
  AB1046_11735 [XDS67069.1]
  AB1046_02275 [XDS65285.1]
  AB1046_11745 [XDS67071.1]
CBM12+GH18
  AB1046_01665 [XDS65173.1]
CBM12+GH5
  AB1046_00235 [XDS64904.1]
CBM13
  AB1046_03820 [XDS65588.1]
  AB1046_08930 [XDS66545.1]
  AB1046_08925 [XDS66544.1]
  AB1046_04910 [XDS65794.1]
CBM13+GH18
  AB1046_06355 [XDS66062.1]
CBM13+GH55
  AB1046_21265 [XDS64402.1]
CBM16+CBM51
  AB1046_05650 [XDS65935.1]
CBM32
  AB1046_18945 [XDS63958.1]
  AB1046_13685 [XDS62979.1]
  AB1046_08275 [XDS66418.1]
  AB1046_07175 [XDS66213.1]
CBM32+CBM32+GH16
  AB1046_14420 [XDS63112.1]
CBM32+CBM32+GH87
  AB1046_05735 [XDS65951.1]
  AB1046_13050 [XDS62858.1]
CBM32+GH158+CBM32
  AB1046_18950 [XDS63959.1]
CBM32+GH55
  AB1046_18940 [XDS63957.1]
CBM32+GH92+CBM32
  AB1046_04915 [XDS65795.1]
CBM32+GHnc
  AB1046_03800 [XDS65584.1]
CBM35
  AB1046_11775 [XDS67076.1]
CBM35+CBM35+CBM35+GH87
  AB1046_05550 [XDS65916.1]
CBM35+GH36
  AB1046_09680 [XDS66685.1]
CBM48+GH13
  AB1046_06970 (GlgX) [XDS66173.1]
  AB1046_11860 (GlgX) [XDS67093.1]
  AB1046_11990 (GlgB) [XDS62660.1]
  AB1046_06975 (fragment) [XDS66174.1]
CBM50
  AB1046_01330 [XDS65108.1]
  AB1046_21670 [XDS64481.1]
  AB1046_08280 [XDS66419.1]
CBM50+CBM50
  AB1046_16205 [XDS63436.1]
CBM67+GH78
  AB1046_05645 [XDS65934.1]